# RNA processing > pre-mRNA splicing > U12-type-intron-specific minor spliceosome > U11 small nuclear ribonucleoprotein particle (snRNP)

Organism: Magnolia biondii
Source: MapMan bin assignment (PLAZA 5.0)

RNA processing > pre-mRNA splicing > U12-type-intron-specific minor spliceosome > U11 small nuclear ribonucleoprotein particle (snRNP) > protein factor (U11-35K) (1):
MBI08_g01805_MAGBIO

RNA processing > pre-mRNA splicing > U12-type-intron-specific minor spliceosome > U11 small nuclear ribonucleoprotein particle (snRNP) > protein factor (U11-48K) (3):
MBI18_g46979_MAGBIO, MBI07_g04744_MAGBIO, MBI18_g19284_MAGBIO

RNA processing > pre-mRNA splicing > U12-type-intron-specific minor spliceosome > U11 small nuclear ribonucleoprotein particle (snRNP) > protein factor (U11-59K) (1):
- MBI16_g41624_MAGBIO

Identifier: 16.2.4.1
Parent bin: RNA processing > pre-mRNA splicing > U12-type-intron-specific minor spliceosome
Child terms with annotated genes: RNA processing > pre-mRNA splicing > U12-type-intron-specific minor spliceosome > U11 small nuclear ribonucleoprotein particle (snRNP) > protein factor (U11-35K) (1); RNA processing > pre-mRNA splicing > U12-type-intron-specific minor spliceosome > U11 small nuclear ribonucleoprotein particle (snRNP) > protein factor (U11-48K) (3); RNA processing > pre-mRNA splicing > U12-type-intron-specific minor spliceosome > U11 small nuclear ribonucleoprotein particle (snRNP) > protein factor (U11-59K) (1)
